A KEGG organism pathway
Organism: Saxibacter everestensis (Prokaryotes > Bacteria > Actinomycetota > Saxibacter)
Projected from a reference pathway through KEGG orthologs, so not all of it need apply to this organism.

Reaction sequence 1
Step 1: L-Glutamate => L-Glutamyl 5-phosphate. ATP + L-Glutamate <=> ADP + L-Glutamyl 5-phosphate (R00239, EC 2.7.2.11). Catalysed by glutamate 5-kinase: proB (LWF01_09605).
Step 2: L-Glutamyl 5-phosphate => L-Glutamate 5-semialdehyde. L-Glutamate 5-semialdehyde + Orthophosphate + NADP+ <=> L-Glutamyl 5-phosphate + NADPH + H+ (R03313, EC 1.2.1.41). Catalysed by glutamate-5-semialdehyde dehydrogenase: LWF01_09600.
Step 3: L-Glutamate 5-semialdehyde <=> (S)-1-Pyrroline-5-carboxylate. L-Glutamate 5-semialdehyde <=> (S)-1-Pyrroline-5-carboxylate + H2O (R03314). Non-enzymatic.
Step 4: (S)-1-Pyrroline-5-carboxylate <=> L-Proline. L-Proline + NADP+ <=> (S)-1-Pyrroline-5-carboxylate + NADPH + H+ (R01251, EC 1.5.1.2). Catalysed by pyrroline-5-carboxylate reductase: proC (LWF01_12790).

Reaction sequence 2
Step 1: L-Proline => (S)-1-Pyrroline-5-carboxylate. L-Proline + Quinone <=> (S)-1-Pyrroline-5-carboxylate + Hydroquinone (R01253, EC 1.5.5.2). Catalysed by RHH-type transcriptional regulator, proline utilization regulon repressor / proline dehydrogenase / delta 1-pyrroline-5-carboxylate dehydrogenase: LWF01_12195.
Step 2: (S)-1-Pyrroline-5-carboxylate <=> L-Glutamate 5-semialdehyde. L-Glutamate 5-semialdehyde <=> (S)-1-Pyrroline-5-carboxylate + H2O (R03314). Non-enzymatic.
Step 3: L-Glutamate 5-semialdehyde => L-Glutamate. L-Glutamate 5-semialdehyde + NADP+ + H2O <=> L-Glutamate + NADPH + H+ (R13148, EC 1.2.1.88). Catalysed by RHH-type transcriptional regulator, proline utilization regulon repressor / proline dehydrogenase / delta 1-pyrroline-5-carboxylate dehydrogenase: LWF01_12195.

Reaction sequence 3 (genes listed for only part of it)
Step 1: Putrescine => N-Acetylputrescine. Reaction R01156. No gene is listed for this step.
Step 2: N-Acetylputrescine => N4-Acetylaminobutanal. N-Acetylputrescine + H2O + Oxygen <=> N4-Acetylaminobutanal + Ammonia + Hydrogen peroxide (R04025, EC 1.4.3.4). Catalysed by monoamine oxidase: LWF01_15740.
Step 3: N4-Acetylaminobutanal => 4-Acetamidobutanoate. N4-Acetylaminobutanal + NAD+ + H2O <=> 4-Acetamidobutanoate + NADH + H+ (R05050, EC 1.2.1.3). Catalysed by aldehyde dehydrogenase (NAD+): LWF01_01105, LWF01_01310, LWF01_02155.
Step 4: 4-Acetamidobutanoate => 4-Aminobutanoate. Reaction R01987. No gene is listed for this step.

Further reactions
  L-Arginine => Agmatine. L-Arginine <=> Agmatine + CO2 (R00566, EC 4.1.1.19). Catalysed by arginine decarboxylase: LWF01_05710.
  gamma-Glutamyl-gamma-aminobutyraldehyde => 4-(L-gamma-Glutamylamino)butanoate. gamma-Glutamyl-gamma-aminobutyraldehyde + NAD+ + H2O <=> 4-(L-gamma-Glutamylamino)butanoate + NADH + H+ (R07417, EC 1.2.1.99). Catalysed by 4-(gamma-glutamylamino)butanal dehydrogenase: LWF01_13095.
  gamma-Glutamyl-gamma-aminobutyraldehyde => 4-(L-gamma-Glutamylamino)butanoate. gamma-Glutamyl-gamma-aminobutyraldehyde + NADP+ + H2O <=> 4-(L-gamma-Glutamylamino)butanoate + NADPH + H+ (R07418, EC 1.2.1.99). Catalysed by 4-(gamma-glutamylamino)butanal dehydrogenase: LWF01_13095.
  (S)-1-Pyrroline-5-carboxylate <=> L-Proline. L-Proline + NAD+ <=> (S)-1-Pyrroline-5-carboxylate + NADH + H+ (R01248, EC 1.5.1.2). Catalysed by pyrroline-5-carboxylate reductase: proC.
  4-Guanidinobutanamide => 4-Guanidinobutanoate. 4-Guanidinobutanamide + H2O <=> 4-Guanidinobutanoate + Ammonia (R03180, EC 3.5.1.4). Catalysed by amidase: LWF01_00605, LWF01_10375, LWF01_12980, LWF01_16610, LWF01_18400.
  Agmatine => N-Carbamoylputrescine. Agmatine + H2O <=> N-Carbamoylputrescine + Ammonia (R01416, EC 3.5.3.12). Catalysed by agmatine deiminase: LWF01_00530, LWF01_00610, LWF01_05405.
  N-Carbamoylputrescine => Putrescine. N-Carbamoylputrescine + H2O <=> Putrescine + CO2 + Ammonia (R01152, EC 3.5.1.53). Catalysed by N-carbamoylputrescine amidase: LWF01_00535, LWF01_05410.
  Putrescine => 4-Aminobutyraldehyde. Putrescine + Oxygen + H2O <=> 4-Aminobutyraldehyde + Ammonia + Hydrogen peroxide (R01151, EC 1.4.3.10). Catalysed by putrescine oxidase: LWF01_18305.
  4-Aminobutyraldehyde => 4-Aminobutanoate. 4-Aminobutyraldehyde + NADP+ + H2O <=> 4-Aminobutanoate + NADPH + H+ (R01986, EC 1.2.1.3). Catalysed by aldehyde dehydrogenase (NAD+): LWF01_01105, LWF01_01310, LWF01_02155.
  4-Aminobutyraldehyde => 4-Aminobutanoate. 4-Aminobutyraldehyde + NAD+ + H2O <=> 4-Aminobutanoate + NADH + H+ (R02549, EC 1.2.1.3). Catalysed by aldehyde dehydrogenase (NAD+): LWF01_01105, LWF01_01310, LWF01_02155.
  Putrescine => 4-Aminobutyraldehyde. Putrescine + Pyruvate <=> 4-Aminobutyraldehyde + L-Alanine (R08714, EC 2.6.1.113). Catalysed by putrescine---pyruvate transaminase: LWF01_09160.
  Creatinine => N-Methylhydantoin. Creatinine + H2O <=> N-Methylhydantoin + Ammonia (R02922, EC 3.5.4.21). Catalysed by cytosine/creatinine deaminase: LWF01_16430.
  N-Methylhydantoin <=> N-Carbamoylsarcosine. ATP + N-Methylhydantoin + 2 H2O <=> ADP + Orthophosphate + N-Carbamoylsarcosine (R03187, EC 3.5.2.14). Catalysed by N-methylhydantoinase A: LWF01_00915; N-methylhydantoinase B: LWF01_00910.
  L-Glutamate 5-semialdehyde => L-Glutamate. L-Glutamate 5-semialdehyde + NAD+ + H2O <=> L-Glutamate + NADH + H+ (R00245, EC 1.2.1.88). Catalysed by RHH-type transcriptional regulator, proline utilization regulon repressor / proline dehydrogenase / delta 1-pyrroline-5-carboxylate dehydrogenase: LWF01_12195.
  (S)-1-Pyrroline-5-carboxylate => L-Glutamate. (S)-1-Pyrroline-5-carboxylate + NAD+ + 2 H2O <=> L-Glutamate + NADH + H+ (R00707, EC 1.2.1.88). Catalysed by RHH-type transcriptional regulator, proline utilization regulon repressor / proline dehydrogenase / delta 1-pyrroline-5-carboxylate dehydrogenase: LWF01_12195.
  L-1-Pyrroline-3-hydroxy-5-carboxylate => Hydroxyproline. Hydroxyproline + NAD+ <=> L-1-Pyrroline-3-hydroxy-5-carboxylate + NADH + H+ (R03291, EC 1.5.1.2). Catalysed by pyrroline-5-carboxylate reductase: proC.
  L-1-Pyrroline-3-hydroxy-5-carboxylate => Hydroxyproline. Hydroxyproline + NADP+ <=> L-1-Pyrroline-3-hydroxy-5-carboxylate + NADPH + H+ (R03293, EC 1.5.1.2). Catalysed by pyrroline-5-carboxylate reductase: proC.
  L-4-Hydroxyglutamate semialdehyde => L-erythro-4-Hydroxyglutamate. L-erythro-4-Hydroxyglutamate + NADH + H+ <=> L-4-Hydroxyglutamate semialdehyde + NAD+ + H2O (R05051, EC 1.2.1.88). Catalysed by RHH-type transcriptional regulator, proline utilization regulon repressor / proline dehydrogenase / delta 1-pyrroline-5-carboxylate dehydrogenase: LWF01_12195.
  L-1-Pyrroline-3-hydroxy-5-carboxylate => L-erythro-4-Hydroxyglutamate. L-1-Pyrroline-3-hydroxy-5-carboxylate + NAD+ + 2 H2O <=> L-erythro-4-Hydroxyglutamate + NADH + H+ (R04444, EC 1.2.1.88). Catalysed by RHH-type transcriptional regulator, proline utilization regulon repressor / proline dehydrogenase / delta 1-pyrroline-5-carboxylate dehydrogenase: LWF01_12195.
  L-1-Pyrroline-3-hydroxy-5-carboxylate => L-erythro-4-Hydroxyglutamate. L-1-Pyrroline-3-hydroxy-5-carboxylate + NADP+ + 2 H2O <=> L-erythro-4-Hydroxyglutamate + NADPH + H+ (R04445, EC 1.2.1.88). Catalysed by RHH-type transcriptional regulator, proline utilization regulon repressor / proline dehydrogenase / delta 1-pyrroline-5-carboxylate dehydrogenase: LWF01_12195.
  L-Proline <=> D-Proline (R01255, EC 5.1.1.4). Catalysed by proline racemase: LWF01_15995, LWF01_16025.

Other genes on the map
  speB (LWF01_13595): (GenBank) agmatinase [K25365; EC 3.5.3.7, 3.5.3.10]

The pathway described above: Arginine and proline metabolism - Saxibacter everestensis
KEGG pathway sevr00330
Class: Metabolism > Amino acid metabolism

Modules complete in this genome
  Proline biosynthesis, glutamate => proline (M00015)
  Proline degradation, proline => glutamate (M00970)
